One subsystem of EMBL GEMs Pseudohongiella spirulinae KCTC 32221, a genome-scale metabolic model of Pseudohongiella spirulinae KCTC 32221: 10 reactions and 14 genes.
The model file names no subsystems; reactions are grouped by the subsystem or pathway that their identifiers have in BiGG, VMH, KEGG or MetaCyc, so a group may be only a fragment of its pathway.

reaction | equation | compartment | EC | gene rule | PMID
Phosphoribosylpyrophosphate synthetase | ATP + Alpha-D-Ribose 5-phosphate ⇌ AMP + H+ + 5-Phospho-alpha-D-ribose 1-diphosphate | cytosol | 2.7.6.1 | WP_058020537.1 or WP_058023127.1 | -
ATP phosphoribosyltransferase | ATP + 5-Phospho-alpha-D-ribose 1-diphosphate → Diphosphate + 1-(5-Phosphoribosyl)-ATP | cytosol | 2.4.2.17 | WP_058022400.1 | -
Phosphoribosyl-ATP pyrophosphatase | H2O + 1-(5-Phosphoribosyl)-ATP → H+ + Diphosphate + 1-(5-Phosphoribosyl)-AMP | cytosol | 3.6.1.31 | WP_058020678.1 | -
Phosphoribosyl-AMP cyclohydrolase | H2O + 1-(5-Phosphoribosyl)-AMP → 1-(5-Phosphoribosyl)-5-[(5-phosphoribosylamino)methylideneamino]imidazole-4-carboxamide | cytosol | 3.5.4.19 | WP_058020679.1 | -
1-(5-phosphoribosyl)-5-[(5-phosphoribosylamino)methylideneamino)imidazole-4-carboxamide isomerase | 1-(5-Phosphoribosyl)-5-[(5-phosphoribosylamino)methylideneamino]imidazole-4-carboxamide ⇌ 5-[(5-phospho-1-deoxyribulos-1-ylamino)methylideneamino]-1-(5-phosphoribosyl)imidazole-4-carboxamide | cytosol | 5.3.1.16 | WP_058020640.1 | -
Imidazole-glycerol-3-phosphate synthase | L-Glutamine + 5-[(5-phospho-1-deoxyribulos-1-ylamino)methylideneamino]-1-(5-phosphoribosyl)imidazole-4-carboxamide → 5-Amino-1-(5-Phospho-D-ribosyl)imidazole-4-carboxamide + D-erythro-1-(Imidazol-4-yl)glycerol 3-phosphate + L-Glutamate + H+ | cytosol | 4.1.3.- | WP_058020639.1 and WP_058020641.1 | -
Imidazoleglycerol-phosphate dehydratase | D-erythro-1-(Imidazol-4-yl)glycerol 3-phosphate → H2O + 3-(Imidazol-4-yl)-2-oxopropyl phosphate | cytosol | 4.2.1.19 | WP_058020638.1 | -
Histidinol-phosphate transaminase | L-Glutamate + 3-(Imidazol-4-yl)-2-oxopropyl phosphate → 2-Oxoglutarate + L-Histidinol phosphate | cytosol | 2.6.1.9 | WP_058021040.1 or WP_058021185.1 | -
Histidinol-phosphatase | H2O + L-Histidinol phosphate → L-Histidinol + Phosphate | cytosol | 3.1.3.15 | WP_058022667.1 or WP_058023059.1 | -
Histidinol dehydrogenase | H2O + L-Histidinol + 2 Nicotinamide adenine dinucleotide → 3 H+ + L-Histidine + 2 Nicotinamide adenine dinucleotide - reduced | cytosol | 1.1.1.23 | WP_058022399.1 | -

Genes: WP_058022400.1, WP_058022399.1, WP_058022667.1, WP_058023059.1, WP_058021040.1, WP_058021185.1, WP_058020639.1, WP_058020641.1, WP_058020638.1, WP_058020679.1, WP_058020678.1, WP_058020640.1, WP_058020537.1, WP_058023127.1

Subsystem: Histidine metabolism